Pathway: Carbon fixation in photosynthetic organisms - Pyrus x bretschneideri (Chinese white pear)
KEGG pathway pxb00710
Organism: Pyrus x bretschneideri (Chinese white pear) (Eukaryotes > Plants > Eudicots > Rose family)
The steps and any description are KEGG's general ones. This genome's genes are matched to them by orthology.
Class: Metabolism > Energy metabolism

C4-dicarboxylic acid cycle, NAD - malic enzyme type (module M00171, complete in this genome)
Step 1: Phosphoenolpyruvate => Oxaloacetate. Orthophosphate + Oxaloacetate <=> H2O + Phosphoenolpyruvate + CO2 (R00345, EC 4.1.1.31). Catalysed by phosphoenolpyruvate carboxylase: 103926889, 103940054, 103946931, 103947929, 103945414, 103934290, 103929215, 103932207.
Step 2: Oxaloacetate <=> L-Aspartate. L-Aspartate + 2-Oxoglutarate <=> Oxaloacetate + L-Glutamate (R00355, EC 2.6.1.1). Catalysed by aspartate aminotransferase, cytoplasmic: 103957474; aspartate aminotransferase, mitochondrial: 103967404.
Step 3: L-Aspartate <=> Oxaloacetate. Reaction R00355 (103957474, 103967404), as in step 2 of module M00171.
Step 4: Oxaloacetate => (S)-Malate. (S)-Malate + NAD+ <=> Oxaloacetate + NADH + H+ (R00342, EC 1.1.1.37). Catalysed by malate dehydrogenase: 103927773, 103953311, 103931821, 103932290, 103932637; malate dehydrogenase: 103927940, 103932398, 103931443, 103958712, 103967046, 103967049, 103964654.
Step 5: (S)-Malate => Pyruvate. (S)-Malate + NAD+ <=> Pyruvate + CO2 + NADH + H+ (R00214, EC 1.1.1.39). Catalysed by malate dehydrogenase (decarboxylating): 103929748, 103932045, 103935555, 103935560, 103965503, 103941811.
Step 6: Pyruvate <=> L-Alanine. L-Alanine + 2-Oxoglutarate <=> Pyruvate + L-Glutamate (R00258, EC 2.6.1.2). Catalysed by alanine transaminase: 103951631; glutamate--glyoxylate aminotransferase: 103949832.
Step 7: L-Alanine <=> Pyruvate. Reaction R00258 (103951631, 103949832), as in step 6 of module M00171.
Step 8: Pyruvate => Phosphoenolpyruvate. ATP + Pyruvate + Orthophosphate <=> AMP + Phosphoenolpyruvate + Diphosphate (R00206, EC 2.7.9.1). Catalysed by pyruvate, orthophosphate dikinase: 103943577, 103943578, 103932122, 103958520.

C4-dicarboxylic acid cycle, NADP - malic enzyme type (module M00172, complete in this genome)
Step 1: Phosphoenolpyruvate => Oxaloacetate. Reaction R00345 (103926889, 103940054, 103946931, 103947929, 103945414, 103934290, 103929215, 103932207), as in step 1 of module M00171.
Step 2: Oxaloacetate => (S)-Malate. (S)-Malate + NADP+ <=> Oxaloacetate + NADPH + H+ (R00343, EC 1.1.1.82). Catalysed by malate dehydrogenase (NADP+): 103937854, 103938371, 103951716.
Step 3: (S)-Malate <=> Pyruvate + CO2. (S)-Malate + NADP+ <=> Pyruvate + CO2 + NADPH + H+ (R00216, EC 1.1.1.40). Catalysed by malate dehydrogenase (oxaloacetate-decarboxylating)(NADP+): 103940187, 103934506, 103943899, 103944816, 103938680, 103957074.
Step 4: Pyruvate => Phosphoenolpyruvate. Reaction R00206 (103943577, 103943578, 103932122, 103958520), as in step 8 of module M00171.

Reductive pentose phosphate cycle (Calvin cycle) (module M00165, partly present)
Step 1: CO2 + D-Ribulose 1,5-bisphosphate => 3-Phospho-D-glycerate. D-Ribulose 1,5-bisphosphate + CO2 + H2O <=> 2 3-Phospho-D-glycerate (R00024, EC 4.1.1.39). Catalysed by ribulose-bisphosphate carboxylase small chain: 103947596, 103948502, 103928816, 103934623, 103948503.
Step 2: 3-Phospho-D-glycerate => 3-Phospho-D-glyceroyl phosphate. Reaction R01512. No gene is listed for this step.
Step 3: 3-Phospho-D-glyceroyl phosphate => D-Glyceraldehyde 3-phosphate. D-Glyceraldehyde 3-phosphate + Orthophosphate + NAD+ <=> 3-Phospho-D-glyceroyl phosphate + NADH + H+ (R01061, EC 1.2.1.12). Catalysed by glyceraldehyde 3-phosphate dehydrogenase (phosphorylating): 103949900, 103941710, 103929122. Alternatively: D-Glyceraldehyde 3-phosphate + Orthophosphate + NADP+ <=> 3-Phospho-D-glyceroyl phosphate + NADPH + H+ (R01063, EC 1.2.1.13). Catalysed by glyceraldehyde-3-phosphate dehydrogenase (NADP+) (phosphorylating): 103961743, 103936989, 103952908, 103966613.
Step 4: D-Glyceraldehyde 3-phosphate <=> Glycerone phosphate (R01015, EC 5.3.1.1). Catalysed by triosephosphate isomerase (TIM): 103930334, 103930335, 103944912, 103948425, 103935459, 103938349, 103958482.
Step 5: D-Glyceraldehyde 3-phosphate + Glycerone phosphate => D-Fructose 1,6-bisphosphate. D-Fructose 1,6-bisphosphate <=> Glycerone phosphate + D-Glyceraldehyde 3-phosphate (R01068, EC 4.1.2.13). Catalysed by fructose-bisphosphate aldolase, class I: 103944294, 103944293, 103947077, 103937074, 103948139, 103955182, 103955183, 103956472, 103966935, 103960023.
Step 6: D-Fructose 1,6-bisphosphate => D-Fructose 6-phosphate. D-Fructose 1,6-bisphosphate + H2O <=> D-Fructose 6-phosphate + Orthophosphate (R00762, EC 3.1.3.11). Catalysed by fructose-1,6-bisphosphatase I: 103949429, 103945335, 103935582, 103958011, 103956105, 103959613, 103959618.
Step 7: D-Fructose 6-phosphate + D-Glyceraldehyde 3-phosphate => D-Erythrose 4-phosphate + D-Xylulose 5-phosphate. Reaction R01067. No gene is listed for this step.
Step 8: D-Erythrose 4-phosphate + Glycerone phosphate => Sedoheptulose 1,7-bisphosphate. Sedoheptulose 1,7-bisphosphate <=> Glycerone phosphate + D-Erythrose 4-phosphate (R01829, EC 4.1.2.13). Catalysed by fructose-bisphosphate aldolase, class I: 103944294, 103944293, 103947077, 103937074, 103948139, 103955182, 103955183, 103956472, 103966935, 103960023.
Step 9: From the product of step 7: D-Erythrose 4-phosphate + D-Fructose 6-phosphate => Sedoheptulose 7-phosphate + D-Glyceraldehyde 3-phosphate. Sedoheptulose 7-phosphate + D-Glyceraldehyde 3-phosphate <=> D-Erythrose 4-phosphate + D-Fructose 6-phosphate (R08575, EC 2.2.1.2). Catalysed by transaldolase: 103950394, 103935816, 103935819, 103941842, 103944759.
Step 10: From the product of step 8: Sedoheptulose 1,7-bisphosphate => Sedoheptulose 7-phosphate. Sedoheptulose 1,7-bisphosphate + H2O <=> Sedoheptulose 7-phosphate + Orthophosphate (R01845, EC 3.1.3.37). Catalysed by sedoheptulose-bisphosphatase: 103942540, 103933754, 103952026, 103936339.
Step 11: Sedoheptulose 7-phosphate + D-Glyceraldehyde 3-phosphate => D-Ribose 5-phosphate + D-Xylulose 5-phosphate. Reaction R01641. No gene is listed for this step.
Step 12: D-Ribose 5-phosphate <=> D-Ribulose 5-phosphate (R01056, EC 5.3.1.6). Catalysed by ribose 5-phosphate isomerase A: 103948384, 103945096, 103947052, 103954419.
Step 13: From the product of step 11: D-Xylulose 5-phosphate => D-Ribulose 5-phosphate. D-Ribulose 5-phosphate <=> D-Xylulose 5-phosphate (R01529, EC 5.1.3.1). Catalysed by ribulose-phosphate 3-epimerase: 103931218, 103931387, 103960899.
Step 14: D-Ribulose 5-phosphate => D-Ribulose 1,5-bisphosphate. ATP + D-Ribulose 5-phosphate <=> ADP + D-Ribulose 1,5-bisphosphate (R01523, EC 2.7.1.19). Catalysed by phosphoribulokinase: 103938769, 103962521.

Further reactions
  Oxaloacetate => Phosphoenolpyruvate. ATP + Oxaloacetate <=> ADP + Phosphoenolpyruvate + CO2 (R00341, EC 4.1.1.49). Catalysed by phosphoenolpyruvate carboxykinase (ATP): 103947643, 103935381.

Compounds on the reference map, across all species
H2O; CO2; Pyruvate; Oxaloacetate; L-Alanine; L-Aspartate; Phosphoenolpyruvate; D-Fructose 6-phosphate; Glycerone phosphate; D-Ribose 5-phosphate; D-Glyceraldehyde 3-phosphate; (S)-Malate; 3-Phospho-D-glycerate; D-Ribulose 5-phosphate; D-Xylulose 5-phosphate; 3-Phospho-D-glyceroyl phosphate; D-Erythrose 4-phosphate; D-Fructose 1,6-bisphosphate; Sedoheptulose 1,7-bisphosphate; D-Ribulose 1,5-bisphosphate; Sedoheptulose 7-phosphate

Modules complete in this genome
  C4-dicarboxylic acid cycle, phosphoenolpyruvate carboxykinase type (M00170)
  C4-dicarboxylic acid cycle, NAD - malic enzyme type (M00171)
  C4-dicarboxylic acid cycle, NADP - malic enzyme type (M00172)
  CAM (Crassulacean acid metabolism), dark (M00168)
  CAM (Crassulacean acid metabolism), light (M00169)

Related pathways
  Glycolysis / Gluconeogenesis; Phenylalanine, tyrosine and tryptophan biosynthesis; Glyoxylate and dicarboxylate metabolism
